Chlorella Ohadii GEM (fayazsoleymani/c_ohadii_GEM): L-isoleucine biosynthesis II
Organism: Chlorella ohadii
6 reactions and 12 genes.
The model file names no subsystems; reactions are grouped by the subsystem or pathway that their identifiers have in BiGG, VMH, KEGG or MetaCyc, so a group may be only a fragment of its pathway.

reaction | equation | compartment | EC | gene rule | PMID
RXN-11623: farnesylcysteine lyase | S-(2E,6E)-farnesyl-L-cysteine [extracellular] + H2O [extracellular] + oxygen [extracellular] + 3.70487e-05 prot_KAI7836238.1 [0] → (2E,6E)-farnesal [extracellular] + hydrogen peroxide [extracellular] + L-cysteine [extracellular] | several | 1.8.3.5, 1.8.3.6 | KAI7841413.1 | -
RXN-7745: 3-methylmalate dehydrogenase;beta-methyl-D-malate dehydrogenase | (2R,3S)-3-methylmalate [mitochondrion] + NAD+ [mitochondrion] + 1.07552e-05 prot_KAI7842593.1 [0] → CO2 [mitochondrion] + NADH [mitochondrion] + 2-oxobutanoate [mitochondrion] | several | - | KAI7839151.1 | -
R10992: L-alanine:2-oxobutanoate aminotransferase | L-alanine [mitochondrion] + 2-oxobutanoate [mitochondrion] + 4.08616e-05 prot_KAI7841584.1 [0] → pyruvate [mitochondrion] + CPD0-1942 [mitochondrion] | several | - | KAI7843702.1 | - Closed in the default model.
RXN-9623: palmitate:CoA ligase (AMP-forming);palmitate-CoA ligase | coenzyme A + palmitate + ATP → AMP + diphosphate + palmitoyl-CoA | cytoplasm | 6.2.1.3 | KAI7835839.1 or KAI7841264.1 or KAI7842010.1 or KAI7842011.1 or KAI7842012.1 or KAI7842469.1 or KAI7845744.1 or KAI7845921.1 | -
O-SUCCINYLBENZOATE-COA-SYN-RXN: o-succinylbenzoate synthase;O-succinylbenzoate synthase | (1R,6R)-6-hydroxy-2-succinylcyclohexa-2,4-diene-1-carboxylate [chloroplast] + 2.04e-05 prot_KAI7843663.1 [0] → 2-succinylbenzoate [chloroplast] + H2O [chloroplast] | several | 4.2.1.113 | KAI7839010.1 | -
tRXN_CPD-12321_mi_cy | 15-cis-phytoene [mitochondrion] → 15-cis-phytoene [cytoplasm] | several | - | - | -

Genes: KAI7841413.1, KAI7839151.1, KAI7835839.1, KAI7841264.1, KAI7842010.1, KAI7842011.1, KAI7842012.1, KAI7842469.1, KAI7845744.1, KAI7845921.1, KAI7839010.1, KAI7843702.1